Organism: Halomonas lysinitropha. Proteins placed by automatic annotation (unreviewed entries).

Sub-pathway: L-seryl-tRNA(Sec) from L-serine and tRNA(Sec)
Step 1 of 1: serine--tRNA ligase (EC 6.1.1.11). Genes: serS (HALO32_01803, A0A5K1I1Y8)
  tRNA(Ser) + L-serine + ATP = L-seryl-tRNA(Ser) + AMP + diphosphate + H(+) [RHEA:12292]
  tRNA(Sec) + L-serine + ATP = L-seryl-tRNA(Sec) + AMP + diphosphate + H(+) [RHEA:42580]

Pathway: selenocysteinyl-tRNA(Sec) biosynthesis (aminoacyl-trna biosynthesis) in Halomonas lysinitropha.
